AGORA2 Lachnospiraceae nov ERR2221369, a genome-scale metabolic model of Lachnospiraceae nov ERR2221369: subsystems with one or two reactions
Reactions are grouped by the subsystem they have in other AGORA2 strains.

Methane metabolism
1. 6-phospho-3-hexuloisomerase (6P3HXI), EC 5.3.1.27
   D-arabino-6-Phospho-hex-3-ulose ⇌ D-Fructose 6-phosphate  (cytoplasm)
   Genes: ERR2221369.contigs.RAST.CDS.2318

Fatty acid oxidation
1. Acetyl Coenzyme A Acp Transacylase (ACOATA), EC 2.3.1.38
   acyl carrier protein + Acetyl-CoA ⇌ Acetyl-ACP + Coenzyme A  (cytoplasm)
   Genes: ERR2221369.contigs.RAST.CDS.379 and ERR2221369.contigs.RAST.CDS.374
2. Malonyl Coenzyme A-Acp Transacylase (MCOATA), EC 2.3.1.85
   acyl carrier protein + Malonyl-CoA ⇌ Coenzyme A + Malonyl-[acyl-carrier protein]  (cytoplasm)
   Genes: ERR2221369.contigs.RAST.CDS.377

Biotin metabolism
1. biotin-carboxyl-carrier-protein:carbon-dioxide ligase (ADP-forming) (BTNCLi)
   Holocarboxylase (biotin covalent bound to Lys residue of apoC) + ATP + Bicarbonate → ADP + Carboxybiotin-carboxyl-carrier protein + proton + hydrogenphosphate  (cytoplasm)
   Genes: ERR2221369.contigs.RAST.CDS.382 and unknown gene and ERR2221369.contigs.RAST.CDS.380 and ERR2221369.contigs.RAST.CDS.2332
2. Biotin synthase (BTS4), EC 2.8.1.6
   S-Adenosyl-L-methionine + Dethiobiotin + Sulfur → Biotin + 5-Deoxyadenosine + proton + L-methionine  (cytoplasm)
   Genes: ERR2221369.contigs.RAST.CDS.1322

Benzoate degradation
1. 4-carboxymuconolactone decarboxylase (CMLDC), EC 4.1.1.44
   2-Carboxy-2,5-dihydro-5-oxofuran-2-acetate + proton → 5-Oxo-4,5-dihydrofuran-2-acetate + Carbon dioxide  (cytoplasm)
   Genes: ERR2221369.contigs.RAST.CDS.3080

Others
1. NG,NG-Dimethyl-L-arginine dimethylamidohydrolase (DMLARGAH), EC 3.5.3.18
   NG,NG-Dimethyl-L-arginine + Water ⇌ L-citrulline + Dimethylamine  (cytoplasm)
   Genes: ERR2221369.contigs.RAST.CDS.2805

Nucleotide sugar metabolism
1. Glucose-1-Phosphate Thymidylyltransferase (G1PTT), EC 2.7.7.24
   dTTP + D-Glucose 1-phosphate + proton → dTDP-glucose(2-) + Diphosphate  (cytoplasm)
   Genes: ERR2221369.contigs.RAST.CDS.2246
2. DTDPglucose 4, 6-Dehydratase (TDPGDH), EC 4.2.1.46
   dTDP-glucose(2-) → dTDP-4-dehydro-6-deoxy-alpha-D-glucose(2-) + Water  (cytoplasm)
   Genes: ERR2221369.contigs.RAST.CDS.2245

tRNA Charging
1. glutamyl-tRNA reductase (GLUTRR), EC 1.2.1.70
   L-Glutamyl-tRNA(Glu) + proton + Nicotinamide adenine dinucleotide phosphate - reduced → L-Glutamate 1-semialdehyde + Nicotinamide adenine dinucleotide phosphate + tRNA (Glu)  (cytoplasm)
   Genes: ERR2221369.contigs.RAST.CDS.952
2. Glutamyl-tRNA synthetase (GLUTRS), EC 6.1.1.17
   ATP + L-glutamate + tRNA (Glu) → AMP + L-Glutamyl-tRNA(Glu) + Diphosphate  (cytoplasm)
   Genes: ERR2221369.contigs.RAST.CDS.2885

Tetrahydrobiopterin metabolism
1. GTP Cyclohydrolase I (GTPCI), EC 3.5.4.16
   GTP + Water → 7,8-dihydroneopterin 3-triphosphate(4-) + Formate + proton  (cytoplasm)
   Genes: ERR2221369.contigs.RAST.CDS.1413

Squalene and cholesterol synthesis
1. Isopentenyl-Diphosphate D-Isomerase (IPDDI), EC 5.3.3.2
   Isopentenyl diphosphate ⇌ Dimethylallyl diphosphate  (cytoplasm)
   Genes: ERR2221369.contigs.RAST.CDS.844

Oxidative phosphorylation
1. Inorganic Diphosphatase (PPA), EC 3.6.1.1
   Water + Diphosphate → proton + 2 hydrogenphosphate  (cytoplasm)
   Genes: ERR2221369.contigs.RAST.CDS.106

Plant polysaccharide degradation
1. raffinose hydrolyzing enzyme (RAFH), EC 3.2.1.26
   Water + Raffinose → D-Fructose + Melibiose  (cytoplasm)
   Genes: ERR2221369.contigs.RAST.CDS.2687 or ERR2221369.contigs.RAST.CDS.2445

Lipopolysaccharide biosynthesis
1. dTDP-4-dehydrorhamnose reductase, reversible (TDPDRRr), EC 1.1.1.133
   dTDP-4-dehydro-6-deoxy-L-mannose(2-) + proton + Nicotinamide adenine dinucleotide phosphate - reduced ⇌ dTDP-L-rhamnose + Nicotinamide adenine dinucleotide phosphate  (cytoplasm)
   Genes: ERR2221369.contigs.RAST.CDS.1652 or ERR2221369.contigs.RAST.CDS.2244 or ERR2221369.contigs.RAST.CDS.1956

Sulfur metabolism
1. Thioredoxin reductase (EC 1.8.1.9) (TRDRr)
   proton + Nicotinamide adenine dinucleotide phosphate - reduced + Oxidized thioredoxin ⇌ Nicotinamide adenine dinucleotide phosphate + Reduced thioredoxin  (cytoplasm)
   Genes: ERR2221369.contigs.RAST.CDS.1355